Organism: Spirosoma endophyticum. Proteins placed by automatic annotation (unreviewed entries).

Member: 6-carboxytetrahydropterin synthase (EC 4.1.2.50). Genes: SAMN05216167_102168 (A0A1I1LA62), SAMN05216167_11359 (A0A1I2A3Q6)
  7,8-dihydroneopterin 3'-triphosphate + H2O = 6-carboxy-5,6,7,8-tetrahydropterin + triphosphate + acetaldehyde + 2 H(+) [RHEA:27966]
Member: 7-carboxy-7-deazaguanine synthase (EC 4.3.99.3). Genes: queE (SAMN05216167_10842, A0A1I1VY91)
  6-carboxy-5,6,7,8-tetrahydropterin + H(+) = 7-carboxy-7-carbaguanine + NH4(+) [RHEA:27974]

Pathway: 7-cyano-7-deazaguanine biosynthesis (purine metabolism) in Spirosoma endophyticum.
